# Arachidonic acid metabolism - Solanum lycopersicum (tomato)
KEGG pathway sly00590
Organism: Solanum lycopersicum (tomato) (Eukaryotes > Plants > Eudicots > Nightshade family)
The steps and any description are KEGG's general ones. This genome's genes are matched to them by orthology.
Class: Metabolism > Lipid metabolism

Reactions:
- Phosphatidylcholine <=> Arachidonate. Phosphatidylcholine + H2O <=> 1-Acyl-sn-glycero-3-phosphocholine + Arachidonate (R01317, EC 3.1.1.4). Catalysed by secretory phospholipase A2: 101252788; TAG lipase / steryl ester hydrolase / phospholipase A2 / LPA acyltransferase: 101263951, 101255254.
- Prostaglandin H2 <=> Prostaglandin E2 (R02265, EC 5.3.99.3). Catalysed by microsomal prostaglandin-E synthase 2: 101268179.
- Prostaglandin E2 => Prostaglandin F2alpha. Prostaglandin F2alpha + NADP+ <=> Prostaglandin E2 + NADPH + H+ (R02581, EC 1.1.1.184, 1.1.1.189). Catalysed by carbonyl reductase 1: 101263291, 101244566, 101250605, 101244166.
- Leukotriene A4 => Leukotriene B4. Leukotriene A4 + H2O <=> Leukotriene B4 (R03057, EC 3.3.2.6). Catalysed by leukotriene-A4 hydrolase: 101253581.
- Leukotriene C4 => Leukotriene D4. Leukotriene C4 + H2O <=> Leukotriene D4 + L-Glutamate (R09875, EC 3.4.19.14). Catalysed by gamma-glutamyltranspeptidase / glutathione hydrolase / leukotriene-C4 hydrolase: 101250409, 101263185.
- 12(S)-HPETE <=> Hepoxilin A3 (R07039, EC 5.4.4.7). Catalysed by hydroperoxy icosatetraenoate dehydratase/isomerase: 101244897.
- 12(S)-HPETE <=> Hepoxilin B3 (R07040, EC 5.4.4.7). Catalysed by hydroperoxy icosatetraenoate dehydratase/isomerase: 101244897.
- 12(S)-HPETE => 12-OxoETE. 12(S)-HPETE <=> 12-OxoETE + H2O (R13045, EC 4.2.1.152). Catalysed by hydroperoxy icosatetraenoate dehydratase/isomerase: 101244897.
- 12(R)-HPETE => 12-OxoETE. 12(R)-HPETE <=> 12-OxoETE + H2O (R13044, EC 4.2.1.152). Catalysed by hydroperoxy icosatetraenoate dehydratase/isomerase: 101244897.
